Nucleotide excision repair - Enterocloster bolteae
KEGG pathway cbol03420
Organism: Enterocloster bolteae (Prokaryotes > Bacteria > Clostridia > Enterocloster)
Projected from a reference pathway through KEGG orthologs, so not all of it need apply to this organism.
Class: Genetic Information Processing > Replication and repair

## Genes
* mfd (CGC65_01875): transcription-repair coupling factor [K03723; EC 5.6.2.4]
* CGC65_22315: excinuclease ABC subunit UvrA [K03701]
* CGC65_11250: excinuclease ABC subunit UvrB [K03702]
* CGC65_17240: excinuclease ABC subunit UvrC [K03703]
* pcrA (CGC65_08660): DNA helicase PcrA [K03657; EC 5.6.2.4]
* CGC65_11020: ATP-dependent helicase [K03657; EC 5.6.2.4]
* CGC65_11480: helicase [K03657; EC 5.6.2.4]
* CGC65_13255: ATP-dependent helicase [K03657; EC 5.6.2.4]
* CGC65_15700: DNA polymerase I [K02335; EC 2.7.7.7]
* CGC65_01000: NAD-dependent DNA ligase LigA [K01972; EC 6.5.1.2]
* CGC65_11445: NAD-dependent DNA ligase LigA [K01972; EC 6.5.1.2]
* CGC65_12725: ATP-dependent DNA helicase [K10844; EC 5.6.2.3]
